Organism: Nonomuraea jabiensis. Proteins placed by automatic annotation (unreviewed entries).

Sub-pathway: menaquinol from 1,4-dihydroxy-2-naphthoate
Step 1 of 2: 1,4-dihydroxy-2-naphthoate polyprenyltransferase (EC 2.5.1.74). Genes: menA (HD596_005107, A0A7W9G710)
  an all-trans-polyprenyl diphosphate + 1,4-dihydroxy-2-naphthoate + H(+) = a 2-demethylmenaquinol + CO2 + diphosphate [RHEA:26478]
Step 2 of 2: demethylmenaquinone methyltransferase (EC 2.1.1.163). Genes: menG (HD596_003225, A0A7W9G3G8)
  a 2-demethylmenaquinol + S-adenosyl-L-methionine = a menaquinol + S-adenosyl-L-homocysteine + H(+) [RHEA:42640]

Not placed at a step:
Member: o-succinylbenzoate synthase (EC 4.2.1.113). Genes: menC (HD596_007747, A0A7W9GC18)
  (1R,6R)-6-hydroxy-2-succinyl-cyclohexa-2,4-diene-1-carboxylate = 2-succinylbenzoate + H2O [RHEA:10196]
Member: 2-succinyl-5-enolpyruvyl-6-hydroxy-3-cyclohexene-1-carboxylic-acid synthase (EC 2.2.1.9). Genes: menD (HD596_007748, A0A7W9GC10)
  isochorismate + 2-oxoglutarate + H(+) = 5-enolpyruvoyl-6-hydroxy-2-succinyl-cyclohex-3-ene-1-carboxylate + CO2 [RHEA:25593]
Member: 1,4-dihydroxy-2-naphthoyl-CoA synthase (EC 4.1.3.36). Genes: menB (HD596_002584, A0A7W9L9V4)
  2-succinylbenzoyl-CoA + H(+) = 1,4-dihydroxy-2-naphthoyl-CoA + H2O [RHEA:26562]
Other members. Genes: HD596_000875 (A0A7W9L851), HD596_007533 (A0A7W9LEE0)

Pathway: menaquinone biosynthesis (quinol/quinone metabolism) in Nonomuraea jabiensis.
